AGORA2 Succinatimonas hippei YIT 12066: Valine, leucine, and isoleucine metabolism
Organism: Succinatimonas hippei YIT 12066
20 reactions and 18 genes.

1. dihydroxy-acid dehydratase (2,3-dihydroxy-3-methylbutanoate) (DHAD1), EC 4.2.1.9
   (R)-2,3-Dihydroxy-3-methylbutanoate -> 3-methyl-2-oxobutanoate + Water  (cytosol)
   Genes: 762983.3.1094.peg or 762983.3.1975.peg or 762983.3.472.peg

2. 3-methyl-2-oxobutanoate synthase (3MOBS), EC 2.3.3.13, 4.1.3.12
   3-Carboxy-3-hydroxy-4-methylpentanoate + Coenzyme A + proton <-> 3-methyl-2-oxobutanoate + Acetyl-CoA + Water  (cytosol)
   Genes: 762983.3.642.peg

3. Valine Transaminase (VALTA), EC 2.6.1.42, 2.6.1.6
   2-Oxoglutarate + L-valine <-> 3-methyl-2-oxobutanoate + L-glutamate  (cytosol)
   Genes: 762983.3.471_18.peg

4. Isoleucine Transaminase (ILETA), EC 2.6.1.42
   2-Oxoglutarate + L-isoleucine <-> 3-methyl-2-oxopentanoate + L-glutamate  (cytosol)
   Genes: 762983.3.471_18.peg

5. Leucine Transaminase (LEUTA), EC 2.6.1.42, 2.6.1.6, 2.6.1.67
   2-Oxoglutarate + L-leucine <-> 4-methyl-2-oxopentanoate + L-glutamate  (cytosol)
   Genes: 762983.3.471_18.peg

6. (2R,3S)-3-methylmalate:NAD+ oxidoreductase (IPMD2)
   D-erythro-3-Methylmalate + Nicotinamide adenine dinucleotide -> 2-Oxobutanoate + Carbon dioxide + Nicotinamide adenine dinucleotide - reduced  (cytosol)
   Genes: 762983.3.643.peg

7. (S)-2-Aceto-2-hydroxybutanoate pyruvate-lyase (carboxylating) (ACHBPL), EC 2.2.1.6
   2-Oxobutanoate + Hydroxy ethyl Thiamin diphosphate <-> (S)-2-Aceto-2-hydroxybutanoate + Thiamine diphosphate  (cytosol)
   Genes: 762983.3.1501_6.peg or 762983.3.1502_7.peg or 762983.3.1504_6.peg or 762983.3.1505_7.peg

8. (S)-2-Aceto-2-hydroxybutanoate isomerase (2AHBUTI), EC 1.1.1.86, 5.4.99.3
   (S)-2-Aceto-2-hydroxybutanoate <-> (R)-3-Hydroxy-3-methyl-2-oxopentanoate  (cytosol)
   Genes: 762983.3.peg.122

9. (R)-2,3-Dihydroxy-3-methylpentanoate:NADP+ oxidoreductase (23DHMPO), EC 1.1.1.86
   (R)-2,3-Dihydroxy-3-methylpentanoate + Nicotinamide adenine dinucleotide phosphate <-> (R)-3-Hydroxy-3-methyl-2-oxopentanoate + proton + Nicotinamide adenine dinucleotide phosphate - reduced  (cytosol)
   Genes: 762983.3.peg.122

10. ketol-acid reductoisomerase (2-Acetolactate) (KARA2), EC 1.1.1.86
   (S)-2-Aceto-2-hydroxybutanoate + proton + Nicotinamide adenine dinucleotide phosphate - reduced <-> (R)-2,3-Dihydroxy-3-methylpentanoate + Nicotinamide adenine dinucleotide phosphate  (cytosol)
   Genes: 762983.3.122.peg

11. Dihydroxy-acid dehydratase (2,3-dihydroxy-3-methylpentanoate) (DHAD2), EC 4.2.1.9
   (R)-2,3-Dihydroxy-3-methylpentanoate -> 3-methyl-2-oxopentanoate + Water  (cytosol)
   Genes: 762983.3.1094.peg or 762983.3.1975.peg or 762983.3.472.peg

12. pyruvatethiamin diphosphate acetaldehydetransferase (ACLS_a), EC 2.2.1.6
   proton + Pyruvate + Thiamine diphosphate -> Carbon dioxide + Hydroxy ethyl Thiamin diphosphate  (cytosol)
   Genes: (762983.3.peg.1501 and 762983.3.peg.1502) or (762983.3.peg.1504 and 762983.3.peg.1505)

13. 2-Acetolactate pyruvate-lyase (carboxylating) (ACLS_b), EC 2.2.1.6
   (S)-2-Acetolactate + Thiamine diphosphate <-> Hydroxy ethyl Thiamin diphosphate + Pyruvate  (cytosol)
   Genes: 762983.3.1501_6.peg or 762983.3.1502_7.peg or 762983.3.1504_6.peg or 762983.3.1505_7.peg

14. 3-isopropylmalate dehydrogenase (EC 1.1.1.85) (IPMDr)
   3-Carboxy-2-hydroxy-4-methylpentanoate + Nicotinamide adenine dinucleotide <-> 3-Carboxy-4-methyl-2-oxopentanoate + proton + Nicotinamide adenine dinucleotide - reduced  (cytosol)
   Genes: 762983.3.643.peg

15. 2-Oxo-4-methyl-3-carboxypentanoate decarboxylation (OMCDC), EC 1.1.1.85
   3-Carboxy-4-methyl-2-oxopentanoate + proton -> 4-methyl-2-oxopentanoate + Carbon dioxide  (cytosol)

16. 3-isopropylmalate dehydratase (IPPMIa), EC 4.2.1.33
   3-Carboxy-2-hydroxy-4-methylpentanoate <-> 2-Isopropylmaleate + Water  (cytosol)
   Genes: 762983.3.644_15.peg or 762983.3.645_16.peg

17. 2-isopropylmalate hydratase (IPPMIb), EC 4.2.1.33
   2-Isopropylmaleate + Water <-> 3-Carboxy-3-hydroxy-4-methylpentanoate  (cytosol)
   Genes: 762983.3.644_15.peg or 762983.3.645_16.peg

18. ketol-acid reductoisomerase (2,3-dihydroxy-3-methylbutanoate) (KARA1), EC 1.1.1.86
   (R)-2,3-Dihydroxy-3-methylbutanoate + Nicotinamide adenine dinucleotide phosphate <-> (S)-2-Acetolactate + proton + Nicotinamide adenine dinucleotide phosphate - reduced  (cytosol)
   Genes: 762983.3.122.peg

19. (S)-2-Acetolactate isomerase (ALACI), EC 5.4.99.3, 1.1.1.86
   (S)-2-Acetolactate <-> 2-Oxo-3-hydroxyisovalerate  (cytosol)
   Genes: 762983.3.122.peg

20. ketol-acid reductoisomerase (2,3-dihydroxy-3-methylbutanoate) (KARA3), EC 1.1.1.86
   (R)-2,3-Dihydroxy-3-methylbutanoate + Nicotinamide adenine dinucleotide phosphate <-> 2-Oxo-3-hydroxyisovalerate + proton + Nicotinamide adenine dinucleotide phosphate - reduced  (cytosol)
   Genes: 762983.3.122.peg